Carubv10013932m.g targets
Capsella rubella, PlantRegMap

Method: promoter scan with the factor's binding motif, no further support

Genes with the motif in their promoter (362):
Carubv10000060m.g Carubv10000113m.g Carubv10000215m.g Carubv10000256m.g Carubv10000350m.g Carubv10000397m.g Carubv10000461m.g Carubv10000493m.g Carubv10000540m.g Carubv10000592m.g Carubv10000654m.g Carubv10000942m.g Carubv10000965m.g Carubv10000981m.g Carubv10001046m.g Carubv10001050m.g Carubv10001064m.g Carubv10001153m.g Carubv10001421m.g Carubv10001439m.g Carubv10001472m.g Carubv10001476m.g Carubv10001480m.g Carubv10001482m.g Carubv10001628m.g
Carubv10001692m.g Carubv10001836m.g Carubv10001840m.g Carubv10001892m.g Carubv10001915m.g Carubv10001917m.g Carubv10002036m.g Carubv10002193m.g Carubv10002236m.g Carubv10002461m.g Carubv10002487m.g Carubv10002584m.g Carubv10002648m.g Carubv10002780m.g Carubv10002785m.g Carubv10002796m.g Carubv10002815m.g Carubv10002906m.g Carubv10002940m.g Carubv10003022m.g Carubv10003092m.g Carubv10003098m.g Carubv10003130m.g Carubv10003219m.g Carubv10003242m.g
Carubv10003398m.g Carubv10003422m.g Carubv10003452m.g Carubv10003525m.g Carubv10003532m.g Carubv10003585m.g Carubv10003591m.g Carubv10003657m.g Carubv10003669m.g Carubv10003671m.g Carubv10003686m.g Carubv10003706m.g Carubv10003894m.g Carubv10003899m.g Carubv10004011m.g Carubv10004043m.g Carubv10004173m.g Carubv10004292m.g Carubv10004388m.g Carubv10004582m.g Carubv10004597m.g Carubv10004695m.g Carubv10004708m.g Carubv10004896m.g Carubv10004952m.g
Carubv10005037m.g Carubv10005091m.g Carubv10005369m.g Carubv10005876m.g Carubv10005918m.g Carubv10005978m.g Carubv10006165m.g Carubv10006201m.g Carubv10006285m.g Carubv10006300m.g Carubv10006355m.g Carubv10006575m.g Carubv10006584m.g Carubv10006587m.g Carubv10006780m.g Carubv10006783m.g Carubv10006796m.g Carubv10006859m.g Carubv10006871m.g Carubv10006882m.g Carubv10006902m.g Carubv10006971m.g Carubv10007017m.g Carubv10007032m.g Carubv10007053m.g
Carubv10007106m.g Carubv10007191m.g Carubv10007366m.g Carubv10007406m.g Carubv10007425m.g Carubv10007644m.g Carubv10007684m.g Carubv10007704m.g Carubv10007711m.g Carubv10007905m.g Carubv10007932m.g Carubv10008088m.g Carubv10008175m.g Carubv10008257m.g Carubv10008310m.g Carubv10008342m.g Carubv10008552m.g Carubv10008630m.g Carubv10008631m.g Carubv10009018m.g Carubv10009271m.g Carubv10009272m.g Carubv10009286m.g Carubv10009316m.g Carubv10009361m.g
Carubv10009381m.g Carubv10009406m.g Carubv10009423m.g Carubv10009435m.g Carubv10009563m.g Carubv10009635m.g Carubv10009648m.g Carubv10009677m.g Carubv10009766m.g Carubv10009911m.g Carubv10009942m.g Carubv10010080m.g Carubv10010096m.g Carubv10010113m.g Carubv10010177m.g Carubv10010231m.g Carubv10010574m.g Carubv10010748m.g Carubv10010817m.g Carubv10010839m.g Carubv10011118m.g Carubv10011222m.g Carubv10011245m.g Carubv10011284m.g Carubv10011294m.g
Carubv10011476m.g Carubv10011517m.g Carubv10011649m.g Carubv10011657m.g Carubv10011746m.g Carubv10011855m.g Carubv10011913m.g Carubv10011951m.g Carubv10011965m.g Carubv10011966m.g Carubv10012039m.g Carubv10012132m.g Carubv10012136m.g Carubv10012168m.g Carubv10012293m.g Carubv10012404m.g Carubv10012408m.g Carubv10012413m.g Carubv10012454m.g Carubv10012535m.g Carubv10012629m.g Carubv10012696m.g Carubv10012863m.g Carubv10012932m.g Carubv10012992m.g
Carubv10013240m.g Carubv10013371m.g Carubv10013588m.g Carubv10013802m.g Carubv10013819m.g Carubv10013993m.g Carubv10014043m.g Carubv10014241m.g Carubv10014322m.g Carubv10014352m.g Carubv10014354m.g Carubv10014386m.g Carubv10014545m.g Carubv10014560m.g Carubv10014572m.g Carubv10014610m.g Carubv10014660m.g Carubv10014815m.g Carubv10015009m.g Carubv10015012m.g Carubv10015066m.g Carubv10015106m.g Carubv10015114m.g Carubv10015159m.g Carubv10015254m.g
Carubv10015266m.g Carubv10015397m.g Carubv10015453m.g Carubv10015490m.g Carubv10015627m.g Carubv10015652m.g Carubv10015819m.g Carubv10016016m.g Carubv10016390m.g Carubv10016513m.g Carubv10016527m.g Carubv10016565m.g Carubv10016868m.g Carubv10016892m.g Carubv10016897m.g Carubv10016900m.g Carubv10016963m.g Carubv10017061m.g Carubv10017092m.g Carubv10017140m.g Carubv10017403m.g Carubv10017418m.g Carubv10017480m.g Carubv10017649m.g Carubv10017808m.g
Carubv10017888m.g Carubv10017900m.g Carubv10017913m.g Carubv10018016m.g Carubv10018133m.g Carubv10018188m.g Carubv10018194m.g Carubv10018253m.g Carubv10018326m.g Carubv10018343m.g Carubv10018356m.g Carubv10018363m.g Carubv10018369m.g Carubv10018375m.g Carubv10018483m.g Carubv10018556m.g Carubv10018567m.g Carubv10018570m.g Carubv10018618m.g Carubv10018652m.g Carubv10018702m.g Carubv10018710m.g Carubv10018744m.g Carubv10018767m.g Carubv10018810m.g
Carubv10018936m.g Carubv10018989m.g Carubv10019027m.g Carubv10019054m.g Carubv10019060m.g Carubv10019282m.g Carubv10019287m.g Carubv10019442m.g Carubv10019495m.g Carubv10019573m.g Carubv10019773m.g Carubv10019878m.g Carubv10020086m.g Carubv10020414m.g Carubv10020424m.g Carubv10020487m.g Carubv10020571m.g Carubv10020618m.g Carubv10020638m.g Carubv10020680m.g Carubv10020819m.g Carubv10020944m.g Carubv10021024m.g Carubv10021200m.g Carubv10021242m.g
Carubv10021252m.g Carubv10021278m.g Carubv10021369m.g Carubv10021379m.g Carubv10021388m.g Carubv10021390m.g Carubv10021417m.g Carubv10021658m.g Carubv10021789m.g Carubv10021860m.g Carubv10022101m.g Carubv10022112m.g Carubv10022139m.g Carubv10022426m.g Carubv10022672m.g Carubv10022836m.g Carubv10022944m.g Carubv10022964m.g Carubv10023087m.g Carubv10023114m.g Carubv10023285m.g Carubv10023324m.g Carubv10023380m.g Carubv10023578m.g Carubv10023677m.g
Carubv10023710m.g Carubv10023840m.g Carubv10023866m.g Carubv10023871m.g Carubv10023993m.g Carubv10024092m.g Carubv10024097m.g Carubv10024211m.g Carubv10024220m.g Carubv10024290m.g Carubv10024566m.g Carubv10024617m.g Carubv10024656m.g Carubv10024673m.g Carubv10024709m.g Carubv10024919m.g Carubv10025157m.g Carubv10025229m.g Carubv10025263m.g Carubv10025326m.g Carubv10025418m.g Carubv10025432m.g Carubv10025482m.g Carubv10025491m.g Carubv10025499m.g
Carubv10025646m.g Carubv10025730m.g Carubv10025739m.g Carubv10025762m.g Carubv10025877m.g Carubv10025901m.g Carubv10025985m.g Carubv10026095m.g Carubv10026118m.g Carubv10026147m.g Carubv10026152m.g Carubv10026172m.g Carubv10026201m.g Carubv10026238m.g Carubv10026326m.g Carubv10026761m.g Carubv10026788m.g Carubv10026877m.g Carubv10026881m.g Carubv10026974m.g Carubv10027029m.g Carubv10027096m.g Carubv10027114m.g Carubv10027275m.g Carubv10027397m.g
Carubv10027543m.g Carubv10027593m.g Carubv10027820m.g Carubv10027834m.g Carubv10027951m.g Carubv10028064m.g Carubv10028128m.g Carubv10028200m.g Carubv10028253m.g Carubv10028411m.g Carubv10028569m.g Carubv10028656m.g
